EMBL GEMs Clostridium populeti 743A: Carbohydrates and related molecules
Organism: Clostridium populeti 743A
7 reactions and 2 genes.
The model file names no subsystems; reactions are grouped by the subsystem or pathway that their identifiers have in BiGG, VMH, KEGG or MetaCyc, so a group may be only a fragment of its pathway.

1. Beta glucosidase  cellobiose, EC 3.2.1.21, 3.2.1.74
   H2O + Cellobiose => 2 D-Glucose  (extracellular space)
   Genes: WP_092560093.1

2. Beta glucosidase  methyl alpha D glucoside, EC 3.2.1.21
   H2O + Alpha Methyl D glucoside => D-Glucose + Methanol  (extracellular space)
   Genes: WP_092560093.1

3. Beta glucosidase, EC 3.2.1.21
   H2O + Beta Methylglucoside => D-Glucose + Methanol  (extracellular space)
   Genes: WP_092560093.1

4. Inositol catabolic reactions  lumped
   ATP + 2-Inosose => ADP + Dihydroxyacetone phosphate + 2 H+ + Malonate semialdehyde  (cytosol)

5. Alpha N arabinofuranosidase
   3 H2O + Alpha L Arabinan => 3 L-Arabinose  (extracellular space)
   Genes: WP_092563728.1

6. Methyl cis aconitase
   2-Methylcitrate <=> Methylisocitrate  (cytosol)

7. Salicin 6 phosphate glucohydrolase, EC 3.2.1.86
   H2O + Salicin 6-phosphate => D-Glucose 6-phosphate + 2 Hydroxymethyl phenol  (cytosol)
   Genes: WP_092560093.1